Organism: Cenchrus purpureus
Source: MapMan bin assignment (PLAZA 5.0)

Subgroup 1 (20):
GWHGAORA056767 GWHGAORA027324 GWHGAORA023564 GWHGAORA058953 GWHGAORA015944 GWHGAORA021665 GWHGAORA005809 GWHGAORA061450 GWHGAORA015965 GWHGAORA023252 GWHGAORA050004 GWHGAORA040567 GWHGAORA062831 GWHGAORA064753 GWHGAORA062861 GWHGAORA034377 GWHGAORA049821 GWHGAORA055747 GWHGAORA023589 GWHGAORA006045

Regulatory protein (7):
GWHGAORA056444, GWHGAORA025331, GWHGAORA060806, GWHGAORA028345, GWHGAORA052766, GWHGAORA016775, GWHGAORA065267

MapMan bin: RNA processing > RNA 3'-end processing > mRNA polyadenylation > poly(A) RNA polymerase activity
Identifier: 16.3.1.1
Parent bin: RNA processing > RNA 3'-end processing > mRNA polyadenylation
Child terms with annotated genes: RNA processing > RNA 3'-end processing > mRNA polyadenylation > poly(A) RNA polymerase activity > poly(A) RNA polymerase (20); RNA processing > RNA 3'-end processing > mRNA polyadenylation > poly(A) RNA polymerase activity > poly(A) RNA polymerase regulatory protein (7)
